Amino acid metabolism > biosynthesis > glutamate family > arginine and ornithine transporter
Capsicum annuum, MapMan bin assignment (PLAZA 5.0)

Identifier: 4.1.1.3
Parent bin: Amino acid metabolism > biosynthesis > glutamate family

Genes assigned to this bin (1):
- CAN.G313.7
